Organism: Streptomyces triticagri. Proteins placed by automatic annotation (unreviewed entries).

Member: pyridoxal 5'-phosphate synthase (glutamine hydrolyzing) (EC 4.3.3.6). Genes: pdxS (DY218_06965, A0A372M932)
  aldehydo-D-ribose 5-phosphate + D-glyceraldehyde 3-phosphate + L-glutamine = pyridoxal 5'-phosphate + L-glutamate + phosphate + 3 H2O + H(+) [RHEA:31507]
Member: pyridoxal 5'-phosphate synthase (glutamine hydrolyzing) (EC 4.3.3.6); glutaminase (EC 3.5.1.2). Genes: pdxT (DY218_06960, A0A372MA94)
  aldehydo-D-ribose 5-phosphate + D-glyceraldehyde 3-phosphate + L-glutamine = pyridoxal 5'-phosphate + L-glutamate + phosphate + 3 H2O + H(+) [RHEA:31507]
  L-glutamine + H2O = L-glutamate + NH4(+) [RHEA:15889]

Pathway: pyridoxal 5'-phosphate biosynthesis (cofactor biosynthesis) in Streptomyces triticagri.
